TCA cycle in Pseudoclavibacter Marseille-Q3772

Genome GCF_916618895.1 (Actinomycetota); 9 of 16 orthologous groups present.

- GltA, Citrate synthase (COG0372; EC 2.3.3.16): LG370_RS00615 (WP_225752475.1, 431 aa)
  oxaloacetate + acetyl-CoA + H2O = citrate + CoA + H(+)
- AcnA, Aconitase A (COG1048; EC 4.2.1.3): LG370_RS02535 (WP_225751261.1, 938 aa)
  citrate = D-threo-isocitrate
- IcdM, Isocitrate dehydrogenase (COG2838; EC 1.1.1.42): LG370_RS08430 (WP_225752305.1, 728 aa)
  D-threo-isocitrate + NADP(+) = 2-oxoglutarate + CO2 + NADPH
- LeuB, Isocitrate dehydrogenase (COG0473; EC 1.1.1.42): LG370_RS05000 (WP_225751696.1, 362 aa)
  D-threo-isocitrate + NADP(+) = 2-oxoglutarate + CO2 + NADPH
- SucA, 2-oxoglutarate dehydrogenase complex, dehydrogenase (E1) component (COG0567; EC 1.2.4.2): LG370_RS00955 (WP_225750976.1, 1229 aa)
  N(6)-[(R)-lipoyl]-L-lysyl-[protein] + 2-oxoglutarate + H(+) = N(6)-[(R)-S(8)-succinyldihydrolipoyl]-L-lysyl-[protein] + CO2
- SdhA, Succinate dehydrogenase, flavoprotein subunit (COG1053; EC 1.3.5.1): LG370_RS07655 (WP_225752165.1, 608 aa)
  a quinone + succinate = fumarate + a quinol
- SdhB/FrdB, Succinate dehydrogenase, Fe-S protein subunit (COG0479; EC 1.3.5.1): LG370_RS07650 (WP_225752164.1, 250 aa)
  a quinone + succinate = fumarate + a quinol
- FumC, Fumarase hydratase, class II (COG0114; EC 4.2.1.2): LG370_RS00275 (WP_225750848.1, 465 aa)
  (S)-malate = fumarate + H2O
- Mdh, Malate dehydrogenase (COG0039; EC 1.1.1.37): LG370_RS08315 (WP_225752286.1, 329 aa)
  (S)-malate + NAD(+) = oxaloacetate + NADH + H(+)
Not found in this genome: AcnB (COG1049), Icd (COG0538), SucD (COG0074), SucC (COG0045), TtdA (COG1951), FumA (COG1838), AllD (COG2055)
